Pathway: Base excision repair - Legionella micdadei
KEGG pathway tmc03410
Organism: Legionella micdadei (Prokaryotes > Bacteria > other Gammaproteobacteria > Legionella)
Derived from the reference map by orthology, which does not show that the pathway is active here.
Class: Genetic Information Processing > Replication and repair

[Genes]
nth (LMI_0115): Endonuclease III [K10773; EC 3.2.2.-, 4.2.99.18]
LMI_1886: conserved protein of unknown function [K03648; EC 3.2.2.27]
mutY (LMI_1288): A/G-specific adenine glycosylase [K03575; EC 3.2.2.31]
mutM (LMI_0304): Formamidopyrimidine-DNA glycosylase [K10563; EC 3.2.2.23, 4.2.99.18]
LMI_1586: putative DNA-3-methyladenine glycosylase [K01247; EC 3.2.2.21]
tag (LMI_0022): DNA-3-methyladenine glycosylase 1 [K01246; EC 3.2.2.20]
LMI_1803: Bacteriophage related DNA polymerase [K21929; EC 3.2.2.27]
exoA (LMI_0390): Exodeoxyribonuclease [K01142; EC 3.1.11.2]
LMI_0391: Exodeoxyribonuclease III [K01142; EC 3.1.11.2]
polA (LMI_3009): DNA polymerase I [K02335; EC 2.7.7.7]
recJ (LMI_1579): Single-stranded-DNA-specific exonuclease recJ [K07462; EC 3.1.-.-]
ligA (LMI_2053): DNA ligase [K01972; EC 6.5.1.2]
